Organism: Tritonibacter horizontis. Proteins placed by automatic annotation (unreviewed entries).

Sub-pathway: (R)-lactate from methylglyoxal
Step 2 of 2: hydroxyacylglutathione hydrolase (EC 3.1.2.6). Genes: gloB_3 (TRIHO_39110, A0A132BSD5)
  an S-(2-hydroxyacyl)glutathione + H2O = a 2-hydroxy carboxylate + glutathione + H(+) [RHEA:21864]

Pathway: methylglyoxal degradation (secondary metabolite metabolism) in Tritonibacter horizontis.
